# Iqgap1
Organism: Mus musculus (translated from human by orthology)
Evidence: text mining, prediction, high-throughput screens or automatic expansion of pathway diagrams; not curated as such by hand
Identifier: Q9JKF1
Protein name: Ras GTPase-activating-like protein IQGAP1

Text-mined or predicted regulation:
- Lgr5 (Leucine-rich repeat-containing G protein-coupled receptor 5) acts on Iqgap1 [REACH; PMID 28739799, 29844449]
- Ar (Androgen receptor) regulates transcription of Iqgap1 [HTRIdb, ReMap, DoRothEA confidence D; PMID 20610535]
- Esr2 (Estrogen receptor beta) induces transcription of Iqgap1 [ExTRI; PMID 24550401]
- Nfe2l2 (Nuclear factor erythroid 2-related factor 2) induces transcription of Iqgap1 [ExTRI; PMID 22793650]
- Transcription factors without a cited paper, each regulates transcription of Iqgap1: Cdx2, Foxp1, Glyr1, Klf4, Rela, Srf, Stat5b, Tcf4, Zhx1 [ReMap, DoRothEA confidence D]; Cebpa, E2f1, Egr1, Esr1, Ets1, Fos, Foxa1, Gata2, Gata3, Hnf4a, Spi1, Tfap2c, Tp53 [PAZAR, DoRothEA confidence D]; Ctcf, Stat1 [ARACNe-GTEx, PAZAR, DoRothEA confidence D]; Zfp217 [ARACNe-GTEx, ReMap, DoRothEA confidence C]